tetrahydrofolate biosynthesis II

Organism: Rosa chinensis
Source: RchinensisCyc enzyme list, placed on PMN pathways by enzyme name (computationally predicted pathway/genome database)

Steps:
1. GTP + H2O => H+ + formate + 7,8-dihydroneopterin 3'-triphosphate (EC 3.5.4.16; GTP-CYCLOHYDRO-I-RXN)
   enzyme: GTP cyclohydrolase I, encoded by RcHm_v2.0_Chr6g0283751
2. 7,8-dihydroneopterin 3'-triphosphate + H2O => H+ + 7,8-dihydroneopterin 3'-phosphate + diphosphate (EC 3.6.1.67; H2NEOPTERINP3PYROPHOSPHOHYDRO-RXN)
   no enzyme is linked to this step in the database
3. 7,8-dihydroneopterin 3'-phosphate + H2O => D-erythro-7,8-dihydroneopterin + phosphate (EC 3.6.1; DIHYDRONEOPTERIN-MONO-P-DEPHOS-RXN)
   no enzyme is linked to this step in the database
4. D-erythro-7,8-dihydroneopterin => glycolaldehyde + 6-(hydroxymethyl)-7,8-dihydropterin (EC 4.1.2.25; H2NEOPTERINALDOL-RXN)
   enzyme: dihydroneopterin aldolase, encoded by RcHm_v2.0_Chr3g0476591
5. 6-(hydroxymethyl)-7,8-dihydropterin + ATP => H+ + (7,8-dihydropterin-6-yl)methyl diphosphate + AMP (EC 2.7.6.3; H2PTERIDINEPYROPHOSPHOKIN-RXN)
   enzyme: 2-amino-4-hydroxy-6-hydroxymethyldihydropteridine diphosphokinase, encoded by RcHm_v2.0_Chr7g0212391, RcHm_v2.0_Chr2g0139531, RcHm_v2.0_Chr2g0139541
6. chorismate + L-glutamine => 4-amino-4-deoxychorismate + L-glutamate (EC 2.6.1.85; PABASYN-RXN)
   enzyme: 4-amino-4-deoxychorismate synthase, encoded by RcHm_v2.0_Chr1g0363521
7. 4-amino-4-deoxychorismate => H+ + 4-aminobenzoate + pyruvate (EC 4.1.3.38; ADCLY-RXN)
   enzyme: aminodeoxychorismate lyase, encoded by RcHm_v2.0_Chr5g0032391, RcHm_v2.0_Chr5g0081901, RcHm_v2.0_Chr5g0081911, RcHm_v2.0_Chr6g0305891, RcHm_v2.0_Chr2g0146631, RcHm_v2.0_Chr1g0364231, RcHm_v2.0_Chr6g0277671, RcHm_v2.0_Chr6g0277681
8. (7,8-dihydropterin-6-yl)methyl diphosphate + 4-aminobenzoate => 7,8-dihydropteroate + diphosphate (EC 2.5.1.15; H2PTEROATESYNTH-RXN)
   enzyme: dihydropteroate synthase, encoded by RcHm_v2.0_Chr7g0212391, RcHm_v2.0_Chr2g0139531, RcHm_v2.0_Chr2g0139541
   follows step 5
9. L-glutamate + 7,8-dihydropteroate + ATP => H+ + 7,8-dihydrofolate monoglutamate + phosphate + ADP (EC 6.3.2.12; DIHYDROFOLATESYNTH-RXN)
   enzyme: dihydrofolate synthetase, encoded by RcHm_v2.0_Chr1g0380091
10. a 7,8-dihydrofolate + NADPH + H+ => a tetrahydrofolate + NADP+ (EC 1.5.1.3; DIHYDROFOLATEREDUCT-RXN)
   enzyme: dihydrofolate reductase, encoded by RcHm_v2.0_Chr6g0265641, RcHm_v2.0_Chr3g0495211, RcHm_v2.0_Chr7g0237691
11. a tetrahydrofolate + L-glutamate + ATP => a tetrahydrofolate + ADP + phosphate (EC 6.3.2.17; FOLYLPOLYGLUTAMATESYNTH-RXN)
   enzyme: folylpoly-alpha-glutamate synthetase, encoded by RcHm_v2.0_Chr3g0484551, RcHm_v2.0_Chr2g0097681, RcHm_v2.0_Chr1g0368621, RcHm_v2.0_Chr6g0278311
12. 5,6,7,8-tetrahydrofolate + L-glutamate + ATP => 2 H+ + THF-L-glutamate + ADP + phosphate (EC 6.3.2.17; RXN-6102)
   no enzyme is linked to this step in the database
   follows step 10
13. UDP-α-D-glucose + 4-aminobenzoate => p-aminobenzoate-β-D-glucopyranosyl ester + UDP (RXN-6142)
   no enzyme is linked to this step in the database
   follows step 7
14. a 5,10-methenyltetrahydrofolate + H2O <=> an N10-formyltetrahydrofolate + H+ (EC 3.5.4.9; METHENYLTHFCYCLOHYDRO-RXN)
   enzyme: methenyltetrahydrofolate cyclohydrolase, encoded by RcHm_v2.0_Chr2g0084241, RcHm_v2.0_Chr3g0459301, RcHm_v2.0_Chr6g0293401, RcHm_v2.0_Chr1g0353731, RcHm_v2.0_Chr3g0491571, RcHm_v2.0_Chr3g0495451
15. an N10-formyltetrahydrofolate + ADP + phosphate <=> a tetrahydrofolate + ATP + formate (EC 6.3.4.3; FORMATETHFLIG-RXN)
   enzyme: formate:tetrahydropteroylpolyglutamate ligase, encoded by RcHm_v2.0_Chr5g0081161, RcHm_v2.0_Chr3g0491571

Genes (29): RcHm_v2.0_Chr6g0283751, RcHm_v2.0_Chr3g0476591, RcHm_v2.0_Chr7g0212391, RcHm_v2.0_Chr2g0139531, RcHm_v2.0_Chr2g0139541, RcHm_v2.0_Chr1g0363521, RcHm_v2.0_Chr5g0032391, RcHm_v2.0_Chr5g0081901, RcHm_v2.0_Chr5g0081911, RcHm_v2.0_Chr6g0305891, RcHm_v2.0_Chr2g0146631, RcHm_v2.0_Chr1g0364231, RcHm_v2.0_Chr6g0277671, RcHm_v2.0_Chr6g0277681, RcHm_v2.0_Chr1g0380091, RcHm_v2.0_Chr6g0265641, RcHm_v2.0_Chr3g0495211, RcHm_v2.0_Chr7g0237691, RcHm_v2.0_Chr3g0484551, RcHm_v2.0_Chr2g0097681, RcHm_v2.0_Chr1g0368621, RcHm_v2.0_Chr6g0278311, RcHm_v2.0_Chr2g0084241, RcHm_v2.0_Chr3g0459301, RcHm_v2.0_Chr6g0293401, RcHm_v2.0_Chr1g0353731, RcHm_v2.0_Chr3g0491571, RcHm_v2.0_Chr3g0495451, RcHm_v2.0_Chr5g0081161

Identifier: PWY-3742
Pathway class: Folate Biosynthesis
Evidence in the reference record: computational

Summary (from the reference record of this pathway):
General information: Tetrahydrofolate (vitamin B9) and its derivatives, commonly termed folates, are vital cofactors for enzymes mediating one-carbon-transfer reactions [PMID 9190084] [PMID 10785666]. Folates are involved in a wide range of key metabolic functions including the biosynthesis of methionine, purines, thymidylate and panthotenate. In plants folates are also involved in photorespiration, amino acid metabolism and chloroplastic protein biosynthesis [PMID 11960743] [PMID 12644692]. The fluxes through C1 pathways mediated by folates are especially high for methylated compounds such as the secondary metabolites lignin, alkaloids and betaines and for primary metabolites such as choline, pectine and chlorophyll [PMID 11337394]. Although the biosynthetic steps in microbial folate biosynthesis essentially mirror the plant variant several differences are noteworthy. In contrast to the bacteria pathway (superpathway of tetrahydrofolate biosynthesis and salvage) which predominantly takes place in the cytosol, the plant variant of tetrahydrofolate biosynthesis is split between three subcellular compartments [PMID 11960743]. Several plant enzymes involved in the tetrahydrofolate biosynthesis differ from their microbial counterparts with regard to functionality, regulation and composition [PMID 9190084] [PMID 14745019] [PMID 15500462]. Plants prefer the polyglutamylated forms of folates (compare folate polyglutamylation, folate polyglutamylation II) since the turnover rate of those compounds is markedly increased [PMID 9190084] and meets the high demands for folates as observed in plants [PMID 11960743]. In addition the conjugated forms of folate facilitate the retention of the vitamin within the cell and its subcellular compartments [PMID 1916088]. Bacteria, fungi, and plants synthesize folates de novo, but humans are unable to synthesize folate and need a dietary supply. Lack of folate is the most serious vitamin deficiency decease for humans and results in reduced DNA synthesis and cell division rate. Folates are, to a varying degree, all unstable, due to the oxidative cleavage into pteridine and pPABA glutamate moieties which is additionally promoted by light. The high demand for folate in fundamental metabolic processes and their chemical susceptibility to oxygen and light may be part of the difficulties to prevent folate deficiency even in highly developed countries and has aroused intensive research to genetically engineer the folate biosynthetic pathway. Special information: Folates are tripartite molecules and are made up of pterin, p-aminobenzoate (pABA) and glutamate moieties. In plants the pterin moiety is formed from GTP in the cytosol, which couples to pABA (synthesized in plastids) in mitochondria followed by subsequent glutamylation and reduction steps which may take place in cytosol, mitochondria and plastids [PMID 11960743] [PMID 11752472]. The one-carbon units are either attached to the N-5 of the pterin moiety, to the N-10 of the pAPA moiety or are brigded in between those two (e.g. 5,10-methenyl or methylene-THF). Increased efforts in research to unravel the plant folate biosynthesis have recently resulted in the cloning of the missing plant enzymes - aminodeoxychorismate synthase (ADCS) [PMID 14745019], aminodeoxychorismate lyase (ADC lyase) [PMID 15500462] and dihydroneopterin aldolase (DHN aldolase) [PMID 15107504] [PMID 15165863]completing the enzymatic steps in folate biosynthesis. In the pABA branch a reaction unique to plants has been identified, which reversibly converts pABA to its glucose ester by a cytosolic glucosyltransferase. It has been shown that most of the pAPA in plants exists as glucose ester. Although the physiological function of this reaction remains to be elucidated the glucose ester was proposed to be involved in storage and transportation processes of pAPA [PMID 12668665]. The complete set of folate enzymes is only present in mitochondria. However, the recent discovery that folylpolyglutamate synthases are present in cytosol, mitochondria and plastids with each of them encoded by a different gene in Arabidopsis thaliana [PMID 11752472] points to the fact that at least parts of the pathway can be carried out independently in those compartments. Interestingly, the enzyme hydrolyzing the polyglutamylated folates (γ-glutamyl hydrolase) has been found to be an extracellular enzyme in plants [PMID 8912628]. Consequently, the transport and exact conversion of folates and their derivatives within the different cell compartments and their regulation pattern remains to be clarified before successfully attempting the endeavor to genetically engineer this pathway.
